Streptococcus suis ISU2812

Carbohydrate-active enzymes of this genome, by CAZy family (locus or protein name [GenBank protein]).
Taxonomy ID: 1307
Lineage: cellular organisms; Bacteria; Bacillati; Bacillota; Bacilli; Lactobacillales; Streptococcaceae; Streptococcus
Glycoside Hydrolases (GH) in 44 proteins; GlycosylTransferases (GT) in 34 proteins; Carbohydrate Esterases (CE) in 2 proteins; Carbohydrate-Binding Modules (CBM) in 7 proteins

GH1
  A7J09_01525 [ASW50914.1]
  A7J09_02775 [ASW51133.1]
  A7J09_02760 [ASW51131.1]
  A7J09_10580 [ASW52508.1]
  A7J09_02725 [ASW51125.1]
  A7J09_06820 [ASW51846.1]
  A7J09_11730 [ASW52717.1]
GH2
  A7J09_07365 [ASW51948.1]
GH3
  A7J09_07325 [ASW51940.1]
  A7J09_04100 [ASW51369.1]
  A7J09_07330 [ASW51941.1]
  A7J09_12025 [ASW52772.1]
  A7J09_12015 [ASW52770.1]
GH4
  A7J09_11735 [ASW52905.1]
GH13
  A7J09_04725 [ASW51487.1]
  A7J09_04720 [ASW51486.1]
  A7J09_10325 [ASW52463.1]
GH16+GH20
  A7J09_09615 [ASW52349.1]
GH20
  A7J09_01075 [ASW50837.1]
GH23
  A7J09_05765 [ASW51665.1]
GH25
  A7J09_03735 [ASW51304.1]
GH29
  A7J09_06380 [ASW51768.1]
GH31
  A7J09_08335 [ASW52128.1]
  A7J09_08330 [ASW52127.1]
GH32
  A7J09_02840 [ASW52836.1]
  A7J09_08120 [ASW52086.1]
GH35
  A7J09_03315 [ASW51230.1]
GH36
  A7J09_10655 [ASW52523.1]
  A7J09_04700 [ASW51482.1]
  A7J09_06375 [ASW51767.1]
GH38
  A7J09_01055 (fragment) [ASW50834.1]
GH73
  A7J09_07885 (fragment) [ASW52043.1]
GH77
  A7J09_11945 [ASW52757.1]
  A7J09_02045 [ASW51001.1]
GH85+CBM32
  A7J09_00855 [ASW50798.1]
GH92
  A7J09_00850 [ASW50797.1]
GH125
  A7J09_01050 [ASW50833.1]
GH136
  A7J09_10400 [ASW52477.1]
GH170
  A7J09_11725 [ASW52716.1]
GH185
  A7J09_10405 [ASW52478.1]
GT2
  A7J09_01245 [ASW50863.1]
  A7J09_07865 [ASW52039.1]
  A7J09_05040 (fragment) [ASW51540.1]
  A7J09_06660 [ASW51818.1]
  A7J09_05085 [ASW51547.1]
  A7J09_07830 [ASW52033.1]
  A7J09_07815 [ASW52030.1]
  A7J09_05095 [ASW51549.1]
GT4
  A7J09_09820 [ASW52385.1]
  A7J09_07870 [ASW52040.1]
  A7J09_05145 [ASW51556.1]
  A7J09_09840 [ASW52387.1]
  A7J09_08285 [ASW52118.1]
  A7J09_07825 [ASW52032.1]
  A7J09_08280 [ASW52117.1]
  A7J09_07820 [ASW52031.1]
  A7J09_09845 [ASW52388.1]
GT5
  A7J09_06705 [ASW51827.1]
GT8
  A7J09_05090 (fragment) [ASW51548.1]
  A7J09_07835 [ASW52034.1]
  A7J09_01225 [ASW52826.1]
  A7J09_05150 [ASW51557.1]
GT8+GT8+GT101
  A7J09_05110 [ASW51551.1]
GT28
  A7J09_03495 [ASW51260.1]
GT35
  A7J09_05325 [ASW51589.1]
  A7J09_02050 [ASW51002.1]
GT51
  A7J09_10885 [ASW52565.1]
  A7J09_11250 [ASW52635.1]
  A7J09_10220 [ASW52445.1]
GT113
  A7J09_05100 [ASW51550.1]
GT119
  A7J09_03750 [ASW51307.1]
  A7J09_04870 [ASW51513.1]
GTnc
  A7J09_07805 [ASW52028.1]
CE4
  A7J09_04310 [ASW51406.1]
CE9
  A7J09_07725 [ASW52013.1]
CBM48+GH13
  A7J09_06710 [ASW51828.1]
CBM50
  A7J09_10335 [ASW52465.1]
  A7J09_12115 [ASW52789.1]
CBM51+CBM51+GH98
  A7J09_06365 [ASW51765.1]
CBM68+CBM48+GH13
  A7J09_11975 [ASW52763.1]